protein N-glycosylation initial phase (eukaryotic)

Organism: Sphagnum fallax
Source: SfallaxCyc enzyme list, placed on PMN pathways by enzyme name (computationally predicted pathway/genome database)

Identifier: MANNOSYL-CHITO-DOLICHOL-BIOSYNTHESIS
Synonyms: mannosyl-chito-dolichol biosynthesis; eukaryotic N-linked glycosylation initial steps; dolichyl-diphosphooligosaccharide biosynthesis and attachment
Pathway class: Oligosaccharide Biosynthesis; Protein Glycosylation
Linked pathways: Glc3Man9(GlcNAc)2-[protein] -> protein N-glycosylation (yeast) processing in the ER; UDP-α-D-glucose -> UDP-α-D-glucose biosynthesis I; GDP-α-D-mannose -> GDP-mannose biosynthesis; a dolichyl phosphate -> dolichol and dolichyl phosphate biosynthesis
Evidence in the reference record: experimental
References: PMID 11278778, 10336995, 9878760, 16100113, 15615718, 8472892, 3896128

Summary (from the reference record of this pathway):
General Information: Eukaryotes synthesize asparagine-linked glycans using the lipid-linked precursor, dolichyl-diphosphooligosaccharide. Animals, plants, most fungi, Dictyostelium discoideum (slime mold), and Euglena gracilis use this tetradecasaccharide (14-sugar) precursor, although other protists glycosylate the precursor differently [PMID 15665075, 6088086]. The pathway for N-glycosylation is highly conserved. There is sequence similarity between some of the eukaryotic glycosyltransferases and bacterial transferases involved in murein and lipopolysaccharide biosynthesis. In addition, an N-linked protein glycosylation pathway similar to eukaryotes is found in the archaea (reviewed in [PMID 9878760]). The biosynthetic pathway for this lipid-linked precursor begins with the phosphorylation of dolichol, followed by stepwise addition of sugar residues to form the product dolichyl-diphosphooligosaccharide. This pathway is of particular interest in humans, because defects in the glycosyltransferases involved lead to congenital disorders of glycosylation. The genetic analysis of this pathway in a model organism, the budding yeast Saccharomyces cerevisiae, has helped to elucidate the molecular basis of these disorders (reviewed in [PMID 11306275]). Note that in plants, little information is known concerning the biosynthesis of dolichols [PMID 15336563]. Dolichyl phosphate is the essential carrier lipid for glycosyl residues. Each of the glycosyl residues is added by a specific glycosyltransferase, although not all have been defined [PMID 10517826]. Reactions in this pathway without defined or putative enzymes are indicated as hypothetical. The substrate specificity of these enzymes results in a highly ordered assembly of glycosyl residues [PMID 10336995]. Very little information regarding this pathway is available for the species Arabidopsis thaliana.

Steps:
1. a dolichyl phosphate + UDP-N-acetyl-α-D-glucosamine => N-acetyl-α-D-glucosaminyl-diphosphodolichol + UMP (EC 2.7.8.15; 2.7.8.15-RXN)
   no enzyme is linked to this step in the database
2. N-acetyl-α-D-glucosaminyl-diphosphodolichol + UDP-N-acetyl-α-D-glucosamine => N-acetyl-β-D-glucosaminyl-(1→4)-N-acetyl-α-D-glucosaminyl-diphosphodolichol + H+ + UDP (EC 2.4.1.141; 2.4.1.141-RXN)
   enzyme: N-acetylglucosaminyldiphosphodolichol N-acetylglucosaminyltransferase, encoded by Sphfalx15G011000
3. N-acetyl-β-D-glucosaminyl-(1→4)-N-acetyl-α-D-glucosaminyl-diphosphodolichol + GDP-α-D-mannose => β-D-Man-(1→4)-β-D-GlcNAc-(1→4)-α-D-GlcNAc-diphosphodolichol + H+ + GDP (EC 2.4.1.142; 2.4.1.142-RXN)
   enzyme: chitobiosyldiphosphodolichol beta-mannosyltransferase, encoded by Sphfalx15G023200
4. β-D-Man-(1→4)-β-D-GlcNAc-(1→4)-α-D-GlcNAc-diphosphodolichol + GDP-α-D-mannose => α-D-Man-(1→3)-β-D-Man-(1→4)-β-D-GlcNAc-(1→4)-α-D-GlcNAc-diphosphodolichol + H+ + GDP (EC 2.4.1.132; RXN-5462)
   enzyme: GDP-Man:Man1GlcNAc2-PP-dolichol alpha-1,3-mannosyltransferase, encoded by Sphfalx02G052200
5. α-D-Man-(1→3)-β-D-Man-(1→4)-β-D-GlcNAc-(1→4)-α-D-GlcNAc-diphosphodolichol + GDP-α-D-mannose => α-D-Man-(1→3)-[α-D-Man-(1→6)]-α-D-Man-(1→4)-β-D-GlcNAc-(1→4)-α-D-GlcNAc-diphosphodolichol + H+ + GDP (EC 2.4.1.257; RXN-5463)
   enzyme: GDP-Man:Man2GlcNAc2-PP-dolichol alpha-1,6-mannosyltransferase, encoded by Sphfalx02G052200
6. α-D-Man-(1→3)-[α-D-Man-(1→6)]-α-D-Man-(1→4)-β-D-GlcNAc-(1→4)-α-D-GlcNAc-diphosphodolichol + 2 GDP-α-D-mannose => α-D-Man-(1→2)-α-D-Man-(1→2)-α-D-Man-(1→3)-[α-D-Man-(1→6)]-β-D-Man-(1→4)-β-D-GlcNAc-(1→4)-α-D-GlcNAc-diphosphodolichol + 2 GDP + 2 H+ (EC 2.4.1.131; RXN-5464)
   enzyme: DP-Man:Man3GlcNAc2-PP-dolichol alpha-1,2-mannosyltransferase, encoded by Sphfalx04G038200
7. α-D-Man-(1→2)-α-D-Man-(1→2)-α-D-Man-(1→3)-[α-D-Man-(1→6)]-β-D-Man-(1→4)-β-D-GlcNAc-(1→4)-α-D-GlcNAc-diphosphodolichol [in] => α-D-Man-(1→2)-α-D-Man-(1→2)-α-D-Man-(1→3)-[α-D-Man-(1→6)]-β-D-Man-(1→4)-β-D-GlcNAc-(1→4)-α-D-GlcNAc-diphosphodolichol [out] (RXN-16592)
   no enzyme is linked to this step in the database
8. GDP-α-D-mannose + a dolichyl phosphate => a dolichyl β-D-mannosyl phosphate + GDP (EC 2.4.1.83; 2.4.1.83-RXN)
   no enzyme is linked to this step in the database
9. a dolichyl β-D-mannosyl phosphate [in] => a dolichyl β-D-mannosyl phosphate [out] (RXN-16594)
   no enzyme is linked to this step in the database
10. α-D-Man-(1→2)-α-D-Man-(1→2)-α-D-Man-(1→3)-[α-D-Man-(1→6)]-β-D-Man-(1→4)-β-D-GlcNAc-(1→4)-α-D-GlcNAc-diphosphodolichol + a dolichyl β-D-mannosyl phosphate => α-D-Man-(1→2)-α-D-Man-(1→2)-α-D-Man-(1→3)-[α-D-Man-(1→3)-α-D-Man-(1→6)]-β-D-Man-(1→4)-β-D-GlcNAc-(1→4)-α-D-GlcNAc-diphosphodolichol + a dolichyl phosphate + H+ (EC 2.4.1.258; RXN-5466)
   enzyme: dolichyl-P-Man:Man5GlcNAc2-PP-dolichol alpha-1,3-mannosyltransferase, encoded by Sphfalx06G067200
   follows step 7
11. α-D-Man-(1→2)-α-D-Man-(1→2)-α-D-Man-(1→3)-[α-D-Man-(1→3)-α-D-Man-(1→6)]-β-D-Man-(1→4)-β-D-GlcNAc-(1→4)-α-D-GlcNAc-diphosphodolichol + a dolichyl β-D-mannosyl phosphate => α-D-Man-(1→2)-α-D-Man-(1→2)-α-D-Man-(1→3)-[α-D-Man-(1→2)-α-D-Man-(1→3)-α-D-Man-(1→6)]-β-D-Man-(1→4)-β-D-GlcNAc-(1→4)-α-D-GlcNAc-diphosphodolichol + a dolichyl phosphate + H+ (EC 2.4.1.259; RXN-5467)
   enzyme: (mannosyl)6-(N-acetylglucosaminyl)2-diphosphodolichol:dolichyl beta-D-mannosyl phosphate mannosyl transferase, encoded by Sphfalx18G009300, Sphfalx05G034800
12. α-D-Man-(1→2)-α-D-Man-(1→2)-α-D-Man-(1→3)-[α-D-Man-(1→2)-α-D-Man-(1→3)-α-D-Man-(1→6)]-β-D-Man-(1→4)-β-D-GlcNAc-(1→4)-α-D-GlcNAc-diphosphodolichol + a dolichyl β-D-mannosyl phosphate => α-D-Man-a-(1→2)-α-D-Man-(1→2)-α-D-Man-(1→3)-[α-D-Man-(1→2)-α-D-Man-(1→3)-[α-D-Man-(1→6)]-α-D-Man-(1→6)]-β-D-Man-(1→4)-β-D-GlcNAc-(1→4)-α-D-GlcNAc-diphosphodolichol + a dolichyl phosphate + H+ (EC 2.4.1.260; RXN-5468)
   enzyme: dolichyl-P-Man:Man7GlcNAc2-PP-dolichol alpha-1,6-mannosyltransferase, encoded by Sphfalx01G047000, Sphfalx01G047100
13. α-D-Man-a-(1→2)-α-D-Man-(1→2)-α-D-Man-(1→3)-[α-D-Man-(1→2)-α-D-Man-(1→3)-[α-D-Man-(1→6)]-α-D-Man-(1→6)]-β-D-Man-(1→4)-β-D-GlcNAc-(1→4)-α-D-GlcNAc-diphosphodolichol + a dolichyl β-D-mannosyl phosphate => α-D-Man-(1→2)-α-D-Man-(1→2)-α-D-Man-(1→3)-[α-D-Man-(1→2)-α-D-Man-(1→3)-[α-D-Man-(1→2)-α-D-Man-(1→6)]-α-D-Man-(1→6)]-β-D-Man-(1→4)-β-D-GlcNAc-(1→4)-α-D-GlcNAc-diphosphodolichol + a dolichyl phosphate + H+ (EC 2.4.1.261; RXN-5469)
   enzyme: (mannosyl)8-(N-acetylglucosaminyl)2-diphosphodolichol:dolichyl beta-D-mannosyl phosphate mannosyl transferase, encoded by Sphfalx18G009300, Sphfalx05G034800
14. a dolichyl phosphate + UDP-α-D-glucose => a dolichyl β-D-glucosyl phosphate + UDP (EC 2.4.1.117; 2.4.1.117-RXN)
   enzyme: UDP-glucose:dolichyl-phosphate glucosyltransferase, encoded by Sphfalx05G105700, Sphfalx05G070000
15. a dolichyl β-D-glucosyl phosphate [in] => a dolichyl β-D-glucosyl phosphate [out] (RXN-16593)
   no enzyme is linked to this step in the database
16. α-D-Man-(1→2)-α-D-Man-(1→2)-α-D-Man-(1→3)-[α-D-Man-(1→2)-α-D-Man-(1→3)-[α-D-Man-(1→2)-α-D-Man-(1→6)]-α-D-Man-(1→6)]-β-D-Man-(1→4)-β-D-GlcNAc-(1→4)-α-D-GlcNAc-diphosphodolichol + a dolichyl β-D-glucosyl phosphate => α-D-Glc-(1→3)-α-D-Man-(1→2)-α-D-Man-(1→2)-α-D-Man-(1→3)-[α-D-Man-(1→2)-α-D-Man-(1→3)-[α-D-Man-(1→2)-α-D-Man-(1→6)]-α-D-Man-(1→6)]-β-D-Man-(1→4)-β-D-GlcNAc-(1→4)-α-D-GlcNAc-diphosphodolichol + a dolichyl phosphate + H+ (EC 2.4.1.267; RXN-5470)
   enzyme: (mannosyl)9-(N-acetylglucosaminyl)2-diphosphodolichol glucosyltransferase, encoded by Sphfalx02G113800, Sphfalx03G063800
   follows step 13
17. α-D-Glc-(1→3)-α-D-Man-(1→2)-α-D-Man-(1→2)-α-D-Man-(1→3)-[α-D-Man-(1→2)-α-D-Man-(1→3)-[α-D-Man-(1→2)-α-D-Man-(1→6)]-α-D-Man-(1→6)]-β-D-Man-(1→4)-β-D-GlcNAc-(1→4)-α-D-GlcNAc-diphosphodolichol + a dolichyl β-D-glucosyl phosphate => α-D-Glc-(1→3)-α-D-Glc-(1→3)-α-D-Man-(1→2)-α-D-Man-(1→2)-α-D-Man-(1→3)-[α-D-Man-(1→2)-α-D-Man-(1→3)-[α-D-Man-(1→2)-α-D-Man-(1→6)]-α-D-Man-(1→6)]-β-D-Man-(1→4)-β-D-GlcNAc-(1→4)-α-D-GlcNAc-diphosphodolichol + a dolichyl phosphate + H+ (EC 2.4.1.265; RXN-5471)
   no enzyme is linked to this step in the database
18. α-D-Glc-(1→3)-α-D-Glc-(1→3)-α-D-Man-(1→2)-α-D-Man-(1→2)-α-D-Man-(1→3)-[α-D-Man-(1→2)-α-D-Man-(1→3)-[α-D-Man-(1→2)-α-D-Man-(1→6)]-α-D-Man-(1→6)]-β-D-Man-(1→4)-β-D-GlcNAc-(1→4)-α-D-GlcNAc-diphosphodolichol + a dolichyl β-D-glucosyl phosphate => α-D-Glc-(1→2)-α-D-Glc-(1→3)-α-D-Glc-(1→3)-α-D-Man-(1→2)-α-D-Man-(1→2)-α-D-Man-(1→3)-[α-D-Man-(1→2)-α-D-Man-(1→3)-[α-D-Man-(1→2)-α-D-Man-(1→6)]-α-D-Man-(1→6)]-β-D-Man-(1→4)-β-D-GlcNAc-(1→4)-α-D-GlcNAc-diphosphodolichol + a dolichyl phosphate + H+ (EC 2.4.1.256; RXN-5472)
   enzyme: dolichyl-P-Glc:Glc2Man9GlcNAc2-PP-dolichol alpha-1,2-glucosyltransferase, encoded by Sphfalx09G061600
19. α-D-Glc-(1→2)-α-D-Glc-(1→3)-α-D-Glc-(1→3)-α-D-Man-(1→2)-α-D-Man-(1→2)-α-D-Man-(1→3)-[α-D-Man-(1→2)-α-D-Man-(1→3)-[α-D-Man-(1→2)-α-D-Man-(1→6)]-α-D-Man-(1→6)]-β-D-Man-(1→4)-β-D-GlcNAc-(1→4)-α-D-GlcNAc-diphosphodolichol + a [protein]-L-asparagine => a dolichyl diphosphate + Glc3Man9(GlcNAc)2-[protein] [in] + H+ [in] (EC 2.4.99.18; 2.4.1.119-RXN)
   no enzyme is linked to this step in the database

Genes (14): Sphfalx15G011000, Sphfalx15G023200, Sphfalx02G052200, Sphfalx04G038200, Sphfalx06G067200, Sphfalx18G009300, Sphfalx05G034800, Sphfalx01G047000, Sphfalx01G047100, Sphfalx05G105700, Sphfalx05G070000, Sphfalx02G113800, Sphfalx03G063800, Sphfalx09G061600
